Organism: Triticum dicoccoides
Source: MapMan bin assignment (PLAZA 5.0)

Genes assigned to this bin (5):
LOC119331590, LOC119334439, LOC119342106, TRIDC7AG058040, TRIDC7BG050660

MapMan bin: Phytohormone action > auxin > perception and signal transduction > signal mediator (ARF7/ARF19)
Identifier: 11.2.2.4
Parent bin: Phytohormone action > auxin > perception and signal transduction
